# Lysine degradation - Pseudonocardia petroleophila
KEGG pathway ppel00310
Organism: Pseudonocardia petroleophila (Prokaryotes > Bacteria > Actinomycetota > Pseudonocardia)
Projected from a reference pathway through KEGG orthologs, so not all of it need apply to this organism.
Class: Metabolism > Amino acid metabolism

## Reactions
- 5-Oxopentanoate <=> Glutarate. 5-Oxopentanoate + NAD+ + H2O <=> Glutarate + NADH + H+ (R02401, EC 1.2.1.20). Catalysed by succinate-semialdehyde dehydrogenase / glutarate-semialdehyde dehydrogenase: H6H00_07115, H6H00_23385.
- (S)-2-Hydroxyglutarate => 2-Oxoglutarate. (S)-2-Hydroxyglutarate + Quinone <=> 2-Oxoglutarate + Hydroquinone (R12217, EC 1.1.5.13). Catalysed by (S)-2-hydroxyglutarate dehydrogenase: lhgO (H6H00_16305).
- Glutaryl-CoA => Crotonoyl-CoA. Glutaryl-CoA + Electron-transferring flavoprotein <=> Crotonoyl-CoA + Reduced electron-transferring flavoprotein + CO2 (R02488, EC 1.3.8.6). Catalysed by glutaryl-CoA dehydrogenase: H6H00_00625, H6H00_05735, H6H00_24210.
- Crotonoyl-CoA => (S)-3-Hydroxybutanoyl-CoA. (S)-3-Hydroxybutanoyl-CoA <=> Crotonoyl-CoA + H2O (R03026, EC 4.2.1.17). Catalysed by enoyl-CoA hydratase: H6H00_11735, H6H00_14235, H6H00_20220, H6H00_19090; 3-hydroxyacyl-CoA dehydrogenase / enoyl-CoA hydratase / 3-hydroxybutyryl-CoA epimerase: H6H00_05035.
- (S)-3-Hydroxybutanoyl-CoA <=> Acetoacetyl-CoA. (S)-3-Hydroxybutanoyl-CoA + NAD+ <=> Acetoacetyl-CoA + NADH + H+ (R01975, EC 1.1.1.35). Catalysed by 3-hydroxyacyl-CoA dehydrogenase / enoyl-CoA hydratase / 3-hydroxybutyryl-CoA epimerase: H6H00_05035.
- Acetoacetyl-CoA => Acetyl-CoA. 2 Acetyl-CoA <=> CoA + Acetoacetyl-CoA (R00238, EC 2.3.1.9). Catalysed by acetyl-CoA C-acetyltransferase: H6H00_00315, H6H00_00855, H6H00_04085, H6H00_05040, H6H00_07405, H6H00_08905, H6H00_14130, H6H00_19230, H6H00_20430, H6H00_19575.
- Enzyme N6-(dihydrolipoyl)lysine => Enzyme N6-(lipoyl)lysine. Enzyme N6-(dihydrolipoyl)lysine + NAD+ <=> Enzyme N6-(lipoyl)lysine + NADH + H+ (R07618, EC 1.8.1.4). Catalysed by dihydrolipoyl dehydrogenase: lpdA (H6H00_14460), lpdA (H6H00_17645).
- 4-Trimethylammoniobutanal => 4-Trimethylammoniobutanoate. 4-Trimethylammoniobutanal + NAD+ + H2O <=> 4-Trimethylammoniobutanoate + NADH + H+ (R03283, EC 1.2.1.3). Catalysed by aldehyde dehydrogenase (NAD+): H6H00_29260, H6H00_29470, H6H00_00680, H6H00_12865, H6H00_15225, H6H00_18350, H6H00_19275.

## Compounds on the reference map, across all species
Acetyl-CoA; 2-Oxoglutarate; Glycine; Succinate; L-Lysine; Thiamin diphosphate; Butanoyl-CoA; Acetoacetate; 2-Oxoadipate; Acetoacetyl-CoA; L-Pipecolate; 5-Aminopentanoate; N6-(L-1,3-Dicarboxypropyl)-L-lysine; (S)-2,3,4,5-Tetrahydropyridine-2-carboxylate; Carnitine; Glutarate; Glutaryl-CoA; D-Lysine; Crotonoyl-CoA; L-2-Aminoadipate; 5-Aminopentanamide; (R)-2-Hydroxyglutarate; (3S)-3,6-Diaminohexanoate; (S)-3-Hydroxybutanoyl-CoA; 4-Trimethylammoniobutanal; 4-Trimethylammoniobutanoate; (3S,5S)-3,5-Diaminohexanoate; Procollagen 5-hydroxy-L-lysine; (3S)-3-Hydroxy-N6,N6,N6-trimethyl-L-lysine; Cadaverine; Protein lysine; N6-Acetyl-L-lysine; 5-Acetamidopentanoate; (S)-2-Hydroxyglutarate; 6-Amino-2-oxohexanoate; 5-Oxopentanoate; 5-Phosphooxy-L-lysine; (S)-5-Amino-3-oxohexanoic acid; N6,N6,N6-Trimethyl-L-lysine; D-Lysopine; L-2-Aminoadipate 6-semialdehyde; Delta1-Piperideine-2-carboxylate; 5-(D-Galactosyloxy)-L-lysine-procollagen; (2R,5S)-2,5-Diaminohexanoate; L-3-Aminobutyryl-CoA; Protein N6-methyl-L-lysine; Protein N6,N6-dimethyl-L-lysine; Protein N6,N6,N6-trimethyl-L-lysine; 6-Acetamido-2-oxohexanoate; 2-Amino-5-oxohexanoate; [Dihydrolipoyllysine-residue succinyltransferase] S-glutaryldihydrolipoyllysine; 5-Aminopentanal; Enzyme N6-(lipoyl)lysine; Enzyme N6-(dihydrolipoyl)lysine; L-Hydroxylysine; 4-Carboxy-1-hydroxybutyryl-ThPP

## Related pathways
- Citrate cycle (TCA cycle); Lysine biosynthesis; Biotin metabolism
